Glycine biosynthesis in Halobacillus mangrovi

Class: Amino-acid biosynthesis. Proteins placed by automatic annotation (unreviewed entries).

Sub-pathway: glycine from L-serine
Step 1 of 1: glycine hydroxymethyltransferase (EC 2.1.2.1). Genes: glyA (HM131_04125, A0A1W5ZRY8)
  (6R)-5,10-methylene-5,6,7,8-tetrahydrofolate + glycine + H2O = (6S)-5,6,7,8-tetrahydrofolate + L-serine [RHEA:15481]
